Aminoacyl-tRNA biosynthesis - Leclercia sp. W17
KEGG pathway lee00970
Organism: Leclercia sp. W17 (Prokaryotes > Bacteria > Enterobacteria > Leclercia)
Genes are placed on KEGG's reference pathway by orthology. The organism may not use every step.
Class: Genetic Information Processing > Translation

Reactions
L-Tyrosine => L-Tyrosyl-tRNA(Tyr). ATP + L-Tyrosine + tRNA(Tyr) <=> AMP + Diphosphate + L-Tyrosyl-tRNA(Tyr) (R02918, EC 6.1.1.1). Catalysed by tyrosyl-tRNA synthetase: DVA44_13595.
L-Alanine => L-Alanyl-tRNA. ATP + L-Alanine + tRNA(Ala) <=> AMP + Diphosphate + L-Alanyl-tRNA (R03038, EC 6.1.1.7). Catalysed by alanyl-tRNA synthetase: DVA44_05045.
L-Arginine => L-Arginyl-tRNA(Arg). ATP + L-Arginine + tRNA(Arg) <=> AMP + Diphosphate + L-Arginyl-tRNA(Arg) (R03646, EC 6.1.1.19). Catalysed by arginyl-tRNA synthetase: DVA44_09125.
L-Asparagine => L-Asparaginyl-tRNA(Asn). ATP + L-Asparagine + tRNA(Asn) <=> AMP + Diphosphate + L-Asparaginyl-tRNA(Asn) (R03648, EC 6.1.1.22). Catalysed by asparaginyl-tRNA synthetase: DVA44_15915.
L-Cysteine => L-Cysteinyl-tRNA(Cys). ATP + L-Cysteine + tRNA(Cys) <=> AMP + Diphosphate + L-Cysteinyl-tRNA(Cys) (R03650, EC 6.1.1.16). Catalysed by cysteinyl-tRNA synthetase: cysS (DVA44_18245).
L-Glutamine => Glutaminyl-tRNA. ATP + L-Glutamine + tRNA(Gln) <=> AMP + Diphosphate + Glutaminyl-tRNA (R03652, EC 6.1.1.18). Catalysed by glutaminyl-tRNA synthetase: glnS (DVA44_17370).
Glycine => Glycyl-tRNA(Gly). ATP + Glycine + tRNA(Gly) <=> AMP + Diphosphate + Glycyl-tRNA(Gly) (R03654, EC 6.1.1.14). Catalysed by glycyl-tRNA synthetase alpha chain: glyQ (DVA44_00780); glycyl-tRNA synthetase beta chain: DVA44_00785.
L-Histidine => L-Histidyl-tRNA(His). ATP + L-Histidine + tRNA(His) <=> AMP + Diphosphate + L-Histidyl-tRNA(His) (R03655, EC 6.1.1.21). Catalysed by histidyl-tRNA synthetase: DVA44_06120.
L-Isoleucine => L-Isoleucyl-tRNA(Ile). ATP + L-Isoleucine + tRNA(Ile) <=> AMP + Diphosphate + L-Isoleucyl-tRNA(Ile) (R03656, EC 6.1.1.5). Catalysed by isoleucyl-tRNA synthetase: DVA44_20430.
L-Leucine => L-Leucyl-tRNA. ATP + L-Leucine + tRNA(Leu) <=> AMP + Diphosphate + L-Leucyl-tRNA (R03657, EC 6.1.1.4). Catalysed by leucyl-tRNA synthetase: leuS (DVA44_17500).
L-Lysine => L-Lysyl-tRNA. ATP + L-Lysine + tRNA(Lys) <=> AMP + Diphosphate + L-Lysyl-tRNA (R03658, EC 6.1.1.6). Catalysed by lysyl-tRNA synthetase, class II: lysS (DVA44_04265).
L-Methionine => L-Methionyl-tRNA. ATP + L-Methionine + tRNA(Met) <=> AMP + Diphosphate + L-Methionyl-tRNA (R03659, EC 6.1.1.10). Catalysed by methionyl-tRNA synthetase: DVA44_07625.
L-Methionyl-tRNA + 10-Formyltetrahydrofolate <=> Tetrahydrofolate + N-Formylmethionyl-tRNA (R03940, EC 2.1.2.9). Catalysed by methionyl-tRNA formyltransferase: DVA44_02200.
L-Phenylalanine => L-Phenylalanyl-tRNA(Phe). ATP + L-Phenylalanine + tRNA(Phe) <=> AMP + Diphosphate + L-Phenylalanyl-tRNA(Phe) (R03660, EC 6.1.1.20). Catalysed by phenylalanyl-tRNA synthetase alpha chain: DVA44_14070; phenylalanyl-tRNA synthetase beta chain: DVA44_14065.
L-Proline => L-Prolyl-tRNA(Pro). ATP + L-Proline + tRNA(Pro) <=> AMP + Diphosphate + L-Prolyl-tRNA(Pro) (R03661, EC 6.1.1.15). Catalysed by prolyl-tRNA synthetase: proS (DVA44_19665).
L-Serine => L-Seryl-tRNA(Ser). ATP + L-Serine + tRNA(Ser) <=> AMP + Diphosphate + L-Seryl-tRNA(Ser) (R03662, EC 6.1.1.11). Catalysed by seryl-tRNA synthetase: DVA44_16090.
L-Threonine => L-Threonyl-tRNA(Thr). ATP + L-Threonine + tRNA(Thr) <=> AMP + Diphosphate + L-Threonyl-tRNA(Thr) (R03663, EC 6.1.1.3). Catalysed by threonyl-tRNA synthetase: DVA44_14095.
L-Tryptophan => L-Tryptophanyl-tRNA(Trp). ATP + L-Tryptophan + tRNA(Trp) <=> AMP + Diphosphate + L-Tryptophanyl-tRNA(Trp) (R03664, EC 6.1.1.2). Catalysed by tryptophanyl-tRNA synthetase: trpS (DVA44_01800).
L-Valine => L-Valyl-tRNA(Val). ATP + L-Valine + tRNA(Val) <=> AMP + Diphosphate + L-Valyl-tRNA(Val) (R03665, EC 6.1.1.9). Catalysed by valyl-tRNA synthetase: DVA44_02590.
L-Aspartate => L-Aspartyl-tRNA(Asp). tRNA(Asp) + L-Aspartate + ATP <=> L-Aspartyl-tRNA(Asp) + Diphosphate + AMP (R05577, EC 6.1.1.12). Catalysed by aspartyl-tRNA synthetase: aspS (DVA44_09165).
L-Glutamate => L-Glutamyl-tRNA(Glu). tRNA(Glu) + L-Glutamate + ATP <=> L-Glutamyl-tRNA(Glu) + Diphosphate + AMP (R05578, EC 6.1.1.17). Catalysed by glutamyl-tRNA synthetase: DVA44_06525.
L-Serine => L-Seryl-tRNA(Sec). ATP + L-Serine + tRNA(Sec) <=> AMP + Diphosphate + L-Seryl-tRNA(Sec) (R08218, EC 6.1.1.11). Catalysed by seryl-tRNA synthetase: DVA44_16090.
L-Seryl-tRNA(Sec) => L-Selenocysteinyl-tRNA(Sec). L-Seryl-tRNA(Sec) + Selenophosphoric acid <=> L-Selenocysteinyl-tRNA(Sec) + Orthophosphate (R08219, EC 2.9.1.1). Catalysed by L-seryl-tRNA(Ser) seleniumtransferase: DVA44_00655, DVA44_21390.

Other genes on the map
DVA44_02260: tRNA-Ala [K14218]
DVA44_06540: tRNA-Ala [K14218]
DVA44_06545: tRNA-Ala [K14218]
DVA44_19620: tRNA-Ala [K14218]
DVA44_23515: tRNA-Ala [K14218]
DVA44_05060: tRNA-Arg [K14219]
DVA44_05065: tRNA-Arg [K14219]
DVA44_05070: tRNA-Arg [K14219]
DVA44_05075: tRNA-Arg [K14219]
DVA44_06700: tRNA-Arg [K14219]
DVA44_14645: tRNA-Arg [K14219]
DVA44_18210: tRNA-Arg [K14219]
DVA44_22790: tRNA-Arg [K14219]
DVA44_08095: tRNA-Asn [K14220]
DVA44_08105: tRNA-Asn [K14220]
DVA44_08130: tRNA-Asn [K14220]
DVA44_08145: tRNA-Asn [K14220]
DVA44_19550: tRNA-Asp [K14221]
DVA44_19605: tRNA-Asp [K14221]
DVA44_22945: tRNA-Asp [K14221]
DVA44_08445: tRNA-Cys [K14222]
DVA44_17415: tRNA-Gln [K14223]
DVA44_17420: tRNA-Gln [K14223]
DVA44_17430: tRNA-Gln [K14223]
DVA44_17435: tRNA-Gln [K14223]
DVA44_05720: tRNA-Glu [K14224]
DVA44_21955: tRNA-Glu [K14224]
DVA44_22520: tRNA-Glu [K14224]
DVA44_22960: tRNA-Glu [K14224]
DVA44_00920: tRNA-Gly [K14225]
DVA44_04280: tRNA-Gly [K14225]
DVA44_08440: tRNA-Gly [K14225]
DVA44_21750: tRNA-Gly [K14225]
DVA44_21755: tRNA-Gly [K14225]
DVA44_21760: tRNA-Gly [K14225]
DVA44_22785: tRNA-His [K14226]
DVA44_02255: tRNA-Ile [K14227]
DVA44_19625: tRNA-Ile [K14227]
DVA44_23520: tRNA-Ile [K14227]
DVA44_02805: tRNA-Leu [K14228]
DVA44_08450: tRNA-Leu [K14228]
DVA44_17410: tRNA-Leu [K14228]
DVA44_20715: tRNA-Leu [K14228]
DVA44_20720: tRNA-Leu [K14228]
DVA44_20725: tRNA-Leu [K14228]
DVA44_21255: tRNA-Leu [K14228]
DVA44_22780: tRNA-Leu [K14228]
DVA44_06505: tRNA-Lys [K14229]
DVA44_17115: tRNA-Lys [K14229]
DVA44_17120: tRNA-Lys [K14229]
DVA44_17125: tRNA-Lys [K14229]
DVA44_17135: tRNA-Lys [K14229]
DVA44_02815: tRNA-Met [K14230]
DVA44_03335: tRNA-Met [K14230]
DVA44_04600: tRNA-Met [K14230]
DVA44_04605: tRNA-Met [K14230]
DVA44_04610: tRNA-Met [K14230]
DVA44_17405: tRNA-Met [K14230]
DVA44_17425: tRNA-Met [K14230]
DVA44_03810: tRNA-Phe [K14231]
DVA44_21935: tRNA-Phe [K14231]
DVA44_00870: tRNA-Pro [K14232]
DVA44_07265: tRNA-Pro [K14232]
DVA44_22775: tRNA-Pro [K14232]
DVA44_05055: tRNA-Ser [K14233]
DVA44_08155: tRNA-Ser [K14233]
DVA44_15325: tRNA-Ser [K14233]
DVA44_15350: tRNA-Ser [K14233]
DVA44_15675: tRNA-Ser [K14233]
DVA44_15700: tRNA-Ser [K14233]
DVA44_00910: tRNA-Thr [K14234]
DVA44_00925: tRNA-Thr [K14234]
DVA44_02275: tRNA-Thr [K14234]
DVA44_19235: tRNA-Thr [K14234]
DVA44_19430: tRNA-OTHER [K14234]
DVA44_22940: tRNA-Trp [K14235]
DVA44_00915: tRNA-Tyr [K14236]
DVA44_09955: tRNA-Tyr [K14236]
DVA44_09965: tRNA-Tyr [K14236]
DVA44_06510: tRNA-Val [K14237]
DVA44_06515: tRNA-Val [K14237]
DVA44_06520: tRNA-Val [K14237]
DVA44_13745: tRNA-Val [K14237]
DVA44_13750: tRNA-Val [K14237]
DVA44_17130: tRNA-Val [K14237]
DVA44_00355: tRNA-Sec [K14238]
